A pathway in Rattus norvegicus.

How the pathway is wired:
- Angiotensin II binds Agtr1b
- Agtr1b leads to Rras
- Rras leads to Raf1
- Raf1 is converted to Map2k6
- Angiotensin II leads to Ace2
- Ace2 leads to Ang 1-7
- Ang 1-7 leads to Mas1
- Agtr1b leads to JNK (inhibited by Mas1)
- Agtr1b leads to Protein kinase C family
- JNK leads to [Apoptosis]
- [Apoptosis] leads to Fibrosis
- Protein kinase C family leads to JNK (requires Rack1)
- Protein kinase C family leads to [Apoptosis]
- Mapk1 is converted to Mapk1 {P} (catalysed by Map2k6)
- Mapk1 {P} leads to Tgfb1
- Tgfb1 -- Tgfb1
- Tgfb1 binds Tgfbr1:Tgfbr2 complex
- Mapk1 leads to Mapk1 {P} (catalysed by Map2k6)
- Smad3 leads to (Smad4, Smad3 {P})
- (Smad4, Smad3 {P}) leads to Ccn2 (dashed line)
- (Smad4, Smad3 {P}) leads to (Jund, Hif1a)
- (Smad4, Smad3 {P}) leads to Sp1
- (Smad4, Smad3 {P}) leads to Il11 (dashed line)
- Ccn2 leads to (Col1a1, Col1a2) (dashed line)
- (Col1a1, Col1a2) -- (Col1a1, Col1a2)
- (Col1a1, Col1a2) stimulates F12
- (Jund, Hif1a) leads to Agt
- Agt -- Agt
- Agt leads to [RAS / NRAS]
- [RAS / NRAS] leads to Angiotensin II
- Agtr1b leads to Nox4
- Agtr1b leads to Pdgfd
- Agtr1b leads to (Col1a1, Col1a2)
- Raf1 leads to Map2k6
- Nox4 is converted to [ROS, NF-kappa-B and inflammatory mediators leading to cytokine storm]
- Sp1 leads to (Col1a1, Col1a2)
- Il11 -- Il11
- Il11 binds Il11ra1
- (Smad4, Smad3 {P}) leads to Nox4
- (Smad4, Smad3 {P}) leads to Contraction prostaglandins, VEGF, basic-FGF, PDGF-s (dashed line)
- (Smad4, Smad3 {P}) leads to Col1a1
- Nox4 leads to [ROS, NF-kappa-B and inflammatory mediators leading to cytokine storm]
- Col1a1 -- Col1a1
- Ptpn11 leads to Col1a1
- Ptpn11 leads to Acta2
- Phosphorylated inhibits Inhibits

Also drawn, without a connecting line: Fibrosis

Members (28): Tgfbr1, Nox4, Map2k6, Mapk1, Mas1, Tgfbr2, Rack1, Ace2, Rras, Raf1, Agt, Smad4, Pdgfd, Il11ra1, Acta2, Sp1, Agtr1b, Smad3, Jund, Il11, Ccn2, F12, Hif1a, Tgfb1, Il6st, Ptpn11, Col1a1, Col1a2

Compounds: Ang 1-7 (CHEBI:55438), Angiotensin II (CHEBI:58506)

This is the pathway: Angiotensin II receptor type 1 pathway
Organism: Rattus norvegicus. WikiPathways WP5036.
This pathway was inferred from Homo sapiens pathway WP5036.gpml (WP5036_r139761) with a 100.0% conversion rate.
Classified as: smooth muscle cell; epithelial cell; fibroblast of lung; vascular associated smooth muscle cell; angiotensin II signaling pathway; signaling pathway

Angiotensin II binds its type-1 receptor (AGTR1) triggering distinct pathways in various cell types. Here the pathways in lung fibroblasts, lung vascular smooth muscle cells, and alveolar epithelium are detailed.

Linked pathways: Interleukin-11 signaling pathway; Apoptosis; Cell cycle; Complement and coagulation cascades; RAS / NRAS; ROS, NF-kappa-B and inflammatory mediators leading to cytokine storm
Diagram labels: Pro-oxidant; Myofibroblast transition; Alveolar epithelial cell; Legend; Gene; Metabolite; Lung vascular smooth muscle cell; Pathway; Lung fibroblast; Complex; Intrinsic coagulation pathway
Literature for components:
- F12: PMID 19372258
References:
- López-Bergami P et al. (2005) RACK1 mediates activation of JNK by protein kinase C [corrected]. Mol Cell. PMID 16061178
- Chappell MC (2007) Emerging evidence for a functional angiotensin-converting enzyme 2-angiotensin-(1-7)-MAS receptor axis: more than regulation of blood pressure? Hypertension. PMID 17785634
- Zhang K et al. (1996) Cytokines and pulmonary fibrosis. Biol Signals. PMID 8891199
- van der Meijden PE et al. (2009) Dual role of collagen in factor XII-dependent thrombus formation. Blood. PMID 19372258
- Ng B et al. (2020) Interleukin-11 signaling underlies fibrosis, parenchymal dysfunction, and chronic inflammation of the airway. Exp Mol Med. PMID 33262481
- Uhal BD et al. (2012) Angiotensin signalling in pulmonary fibrosis. Int J Biochem Cell Biol. PMID 22155301
- Ford CM et al. (1999) Angiotensin II stimulates collagen synthesis in human vascular smooth muscle cells. Involvement of the AT(1) receptor, transforming growth factor-beta, and tyrosine phosphorylation. Arterioscler Thromb Vasc Biol. PMID 10446062